Potri.002G168700 targets
Populus trichocarpa, PlantRegMap

Method: promoter scan with the factor's binding motif, no further support

Genes with the motif in their promoter (505):
Potri.001G025100 Potri.001G029300 Potri.001G030800 Potri.001G032800 Potri.001G042200 Potri.001G053800 Potri.001G057000 Potri.001G093500 Potri.001G109100 Potri.001G109900 Potri.001G112100 Potri.001G136100 Potri.001G137800 Potri.001G149200 Potri.001G150300 Potri.001G154700 Potri.001G157900 Potri.001G173500 Potri.001G173800 Potri.001G181000 Potri.001G190200 Potri.001G204400 Potri.001G211800 Potri.001G219500 Potri.001G222900
Potri.001G224400 Potri.001G226500 Potri.001G229500 Potri.001G237500 Potri.001G245300 Potri.001G254600 Potri.001G272800 Potri.001G279000 Potri.001G287900 Potri.001G304100 Potri.001G311600 Potri.001G321800 Potri.001G331100 Potri.001G343500 Potri.001G350100 Potri.001G351700 Potri.001G362100 Potri.001G374100 Potri.001G388600 Potri.001G389100 Potri.001G390000 Potri.001G392200 Potri.001G392300 Potri.001G398100 Potri.001G413800
Potri.001G423200 Potri.001G425200 Potri.001G427700 Potri.001G442500 Potri.001G450100 Potri.001G452500 Potri.001G459500 Potri.001G459600 Potri.002G023000 Potri.002G025200 Potri.002G032300 Potri.002G052700 Potri.002G062800 Potri.002G062900 Potri.002G063700 Potri.002G073600 Potri.002G078600 Potri.002G085500 Potri.002G096900 Potri.002G101000 Potri.002G104200 Potri.002G106900 Potri.002G126200 Potri.002G129500 Potri.002G140000
Potri.002G158000 Potri.002G162100 Potri.002G172200 Potri.002G172600 Potri.002G174500 Potri.002G179800 Potri.002G184100 Potri.002G219100 Potri.002G219400 Potri.002G242400 Potri.002G247600 Potri.002G252600 Potri.002G258000 Potri.002G261300 Potri.003G008400 Potri.003G029900 Potri.003G053900 Potri.003G055200 Potri.003G072200 Potri.003G072400 Potri.003G079900 Potri.003G082400 Potri.003G094300 Potri.003G096000 Potri.003G098200
Potri.003G102800 Potri.003G106400 Potri.003G113100 Potri.003G119000 Potri.003G133000 Potri.003G133700 Potri.003G140500 Potri.003G152700 Potri.003G176100 Potri.003G180300 Potri.003G192300 Potri.003G222000 Potri.004G002200 Potri.004G005800 Potri.004G013500 Potri.004G022600 Potri.004G025700 Potri.004G025800 Potri.004G026000 Potri.004G028300 Potri.004G043100 Potri.004G070400 Potri.004G079000 Potri.004G088700 Potri.004G095900
Potri.004G100700 Potri.004G102000 Potri.004G103100 Potri.004G143200 Potri.004G161400 Potri.004G176600 Potri.004G178400 Potri.004G189600 Potri.004G196700 Potri.004G223600 Potri.004G225700 Potri.004G226400 Potri.005G004100 Potri.005G004200 Potri.005G018200 Potri.005G024300 Potri.005G032100 Potri.005G049900 Potri.005G055800 Potri.005G074200 Potri.005G084000 Potri.005G091500 Potri.005G091800 Potri.005G101300 Potri.005G108700
Potri.005G117400 Potri.005G119800 Potri.005G136700 Potri.005G140300 Potri.005G143400 Potri.005G143500 Potri.005G143600 Potri.005G144200 Potri.005G148100 Potri.005G148300 Potri.005G166500 Potri.005G170300 Potri.005G170400 Potri.005G182700 Potri.005G200400 Potri.005G228100 Potri.005G229600 Potri.005G238500 Potri.005G248100 Potri.005G250800 Potri.005G253800 Potri.006G004600 Potri.006G031900 Potri.006G036700 Potri.006G038600
Potri.006G039700 Potri.006G040200 Potri.006G054500 Potri.006G064600 Potri.006G074400 Potri.006G094400 Potri.006G098200 Potri.006G098400 Potri.006G119300 Potri.006G130400 Potri.006G140300 Potri.006G154600 Potri.006G170300 Potri.006G178600 Potri.006G181700 Potri.006G188300 Potri.006G206600 Potri.006G214500 Potri.006G227300 Potri.006G232100 Potri.006G235000 Potri.006G267600 Potri.007G002800 Potri.007G003400 Potri.007G015700
Potri.007G019500 Potri.007G022100 Potri.007G025000 Potri.007G026000 Potri.007G037300 Potri.007G058100 Potri.007G071000 Potri.007G082700 Potri.007G088300 Potri.007G090500 Potri.007G091800 Potri.007G106400 Potri.007G108600 Potri.007G109500 Potri.007G111300 Potri.007G123500 Potri.007G124900 Potri.007G126900 Potri.007G137100 Potri.007G138200 Potri.008G000400 Potri.008G017000 Potri.008G017800 Potri.008G028500 Potri.008G029200
Potri.008G030200 Potri.008G032200 Potri.008G054900 Potri.008G061400 Potri.008G068300 Potri.008G068900 Potri.008G086200 Potri.008G129300 Potri.008G131400 Potri.008G135900 Potri.008G137400 Potri.008G150400 Potri.008G159900 Potri.008G170800 Potri.008G173900 Potri.008G180100 Potri.008G186100 Potri.008G190000 Potri.008G199700 Potri.008G216100 Potri.008G217700 Potri.009G019600 Potri.009G020800 Potri.009G025900 Potri.009G029200
Potri.009G030600 Potri.009G030700 Potri.009G036500 Potri.009G039500 Potri.009G049700 Potri.009G066500 Potri.009G066600 Potri.009G067000 Potri.009G073000 Potri.009G082200 Potri.009G097500 Potri.009G109400 Potri.009G112300 Potri.009G116700 Potri.009G128500 Potri.009G151300 Potri.009G155000 Potri.010G017500 Potri.010G024200 Potri.010G040800 Potri.010G040900 Potri.010G053500 Potri.010G054700 Potri.010G086000 Potri.010G094300
Potri.010G094400 Potri.010G107300 Potri.010G108800 Potri.010G109100 Potri.010G110500 Potri.010G112400 Potri.010G134000 Potri.010G152600 Potri.010G167300 Potri.010G175600 Potri.010G176100 Potri.010G179400 Potri.010G182000 Potri.010G184600 Potri.010G190500 Potri.010G195000 Potri.010G202000 Potri.010G204700 Potri.010G205300 Potri.010G207800 Potri.010G207900 Potri.010G208600 Potri.010G210500 Potri.010G223500 Potri.010G231000
Potri.010G234000 Potri.010G237800 Potri.010G248500 Potri.010G253600 Potri.011G005700 Potri.011G041700 Potri.011G042600 Potri.011G049000 Potri.011G054000 Potri.011G063200 Potri.011G084900 Potri.011G094400 Potri.011G102700 Potri.011G112000 Potri.011G127200 Potri.011G139700 Potri.011G143300 Potri.011G152600 Potri.011G152800 Potri.012G010000 Potri.012G010800 Potri.012G017100 Potri.012G024700 Potri.012G027800 Potri.012G028300
Potri.012G029700 Potri.012G030800 Potri.012G034000 Potri.012G035800 Potri.012G038400 Potri.012G042300 Potri.012G046200 Potri.012G053900 Potri.012G056000 Potri.012G064400 Potri.012G064600 Potri.012G068600 Potri.012G074800 Potri.012G086800 Potri.012G089600 Potri.012G102000 Potri.012G102800 Potri.012G111400 Potri.012G125400 Potri.012G127900 Potri.012G131300 Potri.013G004600 Potri.013G019900 Potri.013G030600 Potri.013G038500
Potri.013G045500 Potri.013G045900 Potri.013G052500 Potri.013G052600 Potri.013G102400 Potri.013G107200 Potri.013G143500 Potri.013G149700 Potri.014G022800 Potri.014G055000 Potri.014G059700 Potri.014G068100 Potri.014G088000 Potri.014G088300 Potri.014G098200 Potri.014G101100 Potri.014G106000 Potri.014G108800 Potri.014G109900 Potri.014G111600 Potri.014G115500 Potri.014G116200 Potri.014G116300 Potri.014G122000 Potri.014G122600
Potri.014G136400 Potri.014G143200 Potri.014G153900 Potri.014G174700 Potri.014G185900 Potri.014G195100 Potri.015G003200 Potri.015G013600 Potri.015G014600 Potri.015G017500 Potri.015G035500 Potri.015G045400 Potri.015G046700 Potri.015G072800 Potri.015G074200 Potri.015G076200 Potri.015G090800 Potri.015G104400 Potri.015G105600 Potri.015G109500 Potri.015G129400 Potri.015G133600 Potri.016G003000 Potri.016G003600 Potri.016G010800
Potri.016G020500 Potri.016G030000 Potri.016G044200 Potri.016G044600 Potri.016G044800 Potri.016G045200 Potri.016G050400 Potri.016G054700 Potri.016G058500 Potri.016G058900 Potri.016G059100 Potri.016G066300 Potri.016G067900 Potri.016G074100 Potri.016G078700 Potri.016G082800 Potri.016G097700 Potri.016G105300 Potri.016G116900 Potri.016G120400 Potri.016G121300 Potri.017G009600 Potri.017G010100 Potri.017G019400 Potri.017G019700
Potri.017G023800 Potri.017G025500 Potri.017G031800 Potri.017G041500 Potri.017G043900 Potri.017G047400 Potri.017G047800 Potri.017G055100 Potri.017G059900 Potri.017G075900 Potri.017G081800 Potri.017G083100 Potri.017G085000 Potri.017G090200 Potri.017G098600 Potri.017G110000 Potri.017G112800 Potri.017G127500 Potri.017G140800 Potri.017G154600 Potri.018G020800 Potri.018G022900 Potri.018G024000 Potri.018G033100 Potri.018G034800
Potri.018G045800 Potri.018G048100 Potri.018G082800 Potri.018G083500 Potri.018G090700 Potri.018G091800 Potri.018G100000 Potri.018G112300 Potri.018G123000 Potri.018G130300 Potri.018G138900 Potri.018G142400 Potri.018G150800 Potri.019G001600 Potri.019G001900 Potri.019G010800 Potri.019G020100 Potri.019G032500 Potri.019G037200 Potri.019G049500 Potri.019G073300 Potri.019G079400 Potri.019G080600 Potri.019G090500 Potri.019G097100
Potri.019G097400 Potri.019G098500 Potri.019G109800 Potri.019G113500 Potri.019G119800 Potri.T007300 Potri.T010300 Potri.T018000 Potri.T018600 Potri.T019200 Potri.T022200 Potri.T022700 Potri.T023100 Potri.T033200 Potri.T047400 Potri.T047600 Potri.T047800 Potri.T048500 Potri.T048600 Potri.T079500 Potri.T098700 Potri.T107300 Potri.T108600 Potri.T111400 Potri.T153100
Potri.T154900 Potri.T162500 Potri.T165000 Potri.T165900 Potri.T175800
